A KEGG organism pathway
Organism: Trinickia violacea (Prokaryotes > Bacteria > Betaproteobacteria > Trinickia)
Projected from a reference pathway through KEGG orthologs, so not all of it need apply to this organism.

Interactions and regulation (reference wiring, genes placed by orthology):
* Key: -> activation, -| inhibition, => induced expression, =| repressed expression, --- binding, -+- dissociation, ..> indirect effect, -/- lost interaction, ... state change.
* FAZ95_32635 [lasI] is linked to FAZ95_32625 [lasR] via N-3-Oxo-dodecanoyl-L-homoserine lactone
* FAZ95_32625 [lasR] => FAZ95_32635 [lasI]; FAZ95_19450 [trpE]; FAZ95_19455 [trpG]; FAZ95_32595 [rhlI]
* FAZ95_25795 [qseC] -> FAZ95_25800 [qseB]; kdpE/FAZ95_27715 [kdpE] (phosphorylation)
* FAZ95_25800 [qseB] => flhD/FAZ95_12400 [flhD]; flhC
* FAZ95_32595 [rhlI] is linked to FAZ95_32585 [solR] via N-Octanoyl-L-homoserine lactone
* FAZ95_32585 [solR] => FAZ95_32595 [rhlI]
* FAZ95_23800 [crp] => FAZ95_03800 [zur]
* FAZ95_32585 [solR] => FAZ95_07450 [qsmR]
* FAZ95_07450 [qsmR] => flhC; flhD/FAZ95_12400 [flhD]

Genes:
* FAZ95_18300: quorum-sensing autoinducer synthase [K10915; EC 2.3.-.-]
* hfq (FAZ95_03115): RNA chaperone Hfq [K03666]
* hfq (FAZ95_03265): RNA chaperone Hfq [K03666]
* hfq (FAZ95_09990): RNA chaperone Hfq [K03666]
* hfq (FAZ95_12655): RNA chaperone Hfq [K03666]
* FAZ95_32635: GNAT family N-acetyltransferase [K13060; EC 2.3.1.184]
* FAZ95_32625: LuxR family transcriptional regulator [K18304]
* FAZ95_19450: anthranilate synthase component I [K01657; EC 4.1.3.27]
* FAZ95_19455: aminodeoxychorismate/anthranilate synthase component II [K01658; EC 4.1.3.27]
* FAZ95_32595: GNAT family N-acetyltransferase [K13061; EC 2.3.1.184]
* FAZ95_31775: phenazine biosynthesis protein [K20260]
* aroG (FAZ95_18475): 3-deoxy-7-phosphoheptulonate synthase AroG [K01626; EC 2.5.1.54]
* FAZ95_27770: 3-deoxy-7-phosphoheptulonate synthase [K01626; EC 2.5.1.54]
* FAZ95_31810: 3-deoxy-7-phosphoheptulonate synthase class II [K01626; EC 2.5.1.54]
* FAZ95_31780: isochorismatase family protein [K20261; EC 3.3.2.15]
* FAZ95_31785: phenazine-specific anthranilate synthase component I [K13063; EC 2.6.1.86]
* FAZ95_31790: PhzF family phenazine biosynthesis protein [K06998; EC 5.3.3.17]
* FAZ95_31795: pyridoxal 5'-phosphate synthase [K20262; EC 1.10.3.16]
* FAZ95_25795: two-component sensor histidine kinase [K07645; EC 2.7.13.3]
* FAZ95_25800: response regulator transcription factor [K07666]
* flhD (FAZ95_00350): flagellar transcriptional regulator FlhD [K02403]
* flhD (FAZ95_06735): flagellar transcriptional regulator FlhD [K02403]
* FAZ95_12400: flagellar transcriptional activator FlhD [K02403]
* flhD (FAZ95_33900): flagellar transcriptional regulator FlhD [K02403]
* flhC (FAZ95_00355): flagellar transcriptional regulator FlhC [K02402]
* flhC (FAZ95_06730): flagellar transcriptional regulator FlhC [K02402]
* flhC (FAZ95_33905): flagellar transcriptional regulator FlhC [K02402]
* kdpE (FAZ95_05830): two-component system response regulator KdpE [K07667]
* FAZ95_27715: response regulator [K07667]
* FAZ95_22690: glutamate decarboxylase [K01580; EC 4.1.1.15]
* FAZ95_07040: ABC transporter substrate-binding protein [K02055]
* FAZ95_07615: extracellular solute-binding protein [K02055]
* FAZ95_08320: extracellular solute-binding protein [K02055]
* FAZ95_17195: ABC transporter substrate-binding protein [K02055]
* FAZ95_20515: ABC transporter substrate-binding protein [K02055]
* FAZ95_20735: ABC transporter substrate-binding protein [K02055]
* FAZ95_29900: ABC transporter substrate-binding protein [K02055]
* FAZ95_32505: ABC transporter substrate-binding protein [K02055]
* FAZ95_34665: extracellular solute-binding protein [K02055]
* FAZ95_07060: ABC transporter permease [K02053]
* FAZ95_07605: ABC transporter permease [K02053]
* FAZ95_08310: ABC transporter permease subunit [K02053]
* FAZ95_08315: ABC transporter permease subunit [K02053]
* FAZ95_17185: ABC transporter permease [K02053]
* FAZ95_20525: ABC transporter permease [K02053]
* FAZ95_20725: ABC transporter permease [K02053]
* FAZ95_29910: ABC transporter permease [K02053]
* FAZ95_32490: ABC transporter permease [K02053]
* FAZ95_34650: ABC transporter permease [K02053]
* FAZ95_07065: ABC transporter permease [K02054]
* FAZ95_07600: ABC transporter permease [K02054]
* FAZ95_17190: ABC transporter permease [K02054]
* FAZ95_20530: ABC transporter permease [K02054]
* FAZ95_20730: ABC transporter permease [K02054]
* FAZ95_29905: ABC transporter permease [K02054]
* FAZ95_32495: ABC transporter permease subunit [K02054]
* FAZ95_34655: sugar ABC transporter permease [K02054]
* FAZ95_07070: ABC transporter ATP-binding protein [K02052]
* FAZ95_07595: ABC transporter ATP-binding protein [K02052]
* FAZ95_08305: ABC transporter ATP-binding protein [K02052]
* FAZ95_17200: ABC transporter ATP-binding protein [K02052]
* FAZ95_20545: ABC transporter ATP-binding protein [K02052]
* FAZ95_20720: ABC transporter ATP-binding protein [K02052]
* FAZ95_29915: ABC transporter ATP-binding protein [K02052]
* FAZ95_32485: ABC transporter ATP-binding protein [K02052]
* FAZ95_34660: ABC transporter ATP-binding protein [K02052]
* FAZ95_35005: branched-chain amino acid ABC transporter substrate-binding protein [K01999]
* FAZ95_35010: branched-chain amino acid ABC transporter substrate-binding protein [K01999]
* FAZ95_35365: branched-chain amino acid ABC transporter substrate-binding protein [K01999]
* FAZ95_35685: amino acid ABC transporter substrate-binding protein [K01999]
* FAZ95_35965: branched-chain amino acid ABC transporter substrate-binding protein [K01999]
* FAZ95_00775: branched-chain amino acid ABC transporter substrate-binding protein [K01999]
* FAZ95_01525: branched-chain amino acid ABC transporter substrate-binding protein [K01999]
* FAZ95_01925: ABC transporter substrate-binding protein [K01999]
* FAZ95_04470: hypothetical protein [K01999]
* FAZ95_04495: branched-chain amino acid ABC transporter substrate-binding protein [K01999]
* FAZ95_04750: ABC transporter substrate-binding protein [K01999]
* FAZ95_05965: branched-chain amino acid ABC transporter substrate-binding protein [K01999]
* FAZ95_07265: branched-chain amino acid ABC transporter substrate-binding protein [K01999]
* FAZ95_10565: branched-chain amino acid ABC transporter substrate-binding protein [K01999]
* FAZ95_10805: branched-chain amino acid ABC transporter substrate-binding protein [K01999]
* FAZ95_14695: branched-chain amino acid ABC transporter substrate-binding protein [K01999]
* FAZ95_15905: branched-chain amino acid ABC transporter substrate-binding protein [K01999]
* FAZ95_16970: ABC transporter substrate-binding protein [K01999]
* FAZ95_21475: branched-chain amino acid ABC transporter substrate-binding protein [K01999]
* FAZ95_21615: ABC transporter substrate-binding protein [K01999]
* FAZ95_21640: ABC transporter substrate-binding protein [K01999]
* FAZ95_22355: branched-chain amino acid ABC transporter substrate-binding protein [K01999]
* FAZ95_28930: ABC transporter substrate-binding protein [K01999]
* FAZ95_29105: branched-chain amino acid ABC transporter substrate-binding protein [K01999]
* FAZ95_31830: branched-chain amino acid ABC transporter substrate-binding protein [K01999]
* FAZ95_35680: branched-chain amino acid ABC transporter permease [K01997]
* FAZ95_01530: branched-chain amino acid ABC transporter permease [K01997]
* FAZ95_04475: branched-chain amino acid ABC transporter permease [K01997]
* FAZ95_13480: branched-chain amino acid ABC transporter permease [K01997]
* FAZ95_16965: branched-chain amino acid ABC transporter permease [K01997]
* FAZ95_21610: branched-chain amino acid ABC transporter permease [K01997]
* FAZ95_21635: branched-chain amino acid ABC transporter permease [K01997]
* FAZ95_28925: branched-chain amino acid ABC transporter permease [K01997]
* FAZ95_35675: branched-chain amino acid ABC transporter ATP-binding protein/permease [K01995, K01998]
* FAZ95_01535: branched-chain amino acid ABC transporter ATP-binding protein/permease [K01995, K01998]
* FAZ95_04480: ABC transporter ATP-binding protein [K01998]
* FAZ95_13475: branched-chain amino acid ABC transporter permease [K01995, K01998]
* FAZ95_16960: branched-chain amino acid ABC transporter permease [K01998]
* FAZ95_21605: branched-chain amino acid ABC transporter ATP-binding protein/permease [K01995, K01998]
* FAZ95_21630: branched-chain amino acid ABC transporter permease [K01998]
* FAZ95_28920: branched-chain amino acid ABC transporter permease [K01998]
* FAZ95_04485: ABC transporter ATP-binding protein [K01995]
* FAZ95_13470: ABC transporter ATP-binding protein [K01995]
* FAZ95_16955: ABC transporter ATP-binding protein [K01995]
* FAZ95_21650: ABC transporter ATP-binding protein [K01995]
* FAZ95_28915: ABC transporter ATP-binding protein [K01995]
* FAZ95_35670: ABC transporter ATP-binding protein [K01996]
* FAZ95_01540: ABC transporter ATP-binding protein [K01996]
* FAZ95_04490: ABC transporter ATP-binding protein [K01996]
* FAZ95_13465: ABC transporter ATP-binding protein [K01996]
* FAZ95_16950: ABC transporter ATP-binding protein [K01996]
* FAZ95_21600: ABC transporter ATP-binding protein [K01996]
* FAZ95_21645: ABC transporter ATP-binding protein [K01996]
* FAZ95_28910: ABC transporter ATP-binding protein [K01996]
* FAZ95_32585: LuxR family transcriptional regulator [K19666]
* FAZ95_12605: long-chain fatty acid--CoA ligase [K01897; EC 6.2.1.3]
* FAZ95_19360: long-chain fatty acid--CoA ligase [K01897; EC 6.2.1.3]
* FAZ95_23800: Crp/Fnr family transcriptional regulator [K10914]
* FAZ95_03800: transcriptional repressor [K09823]
* FAZ95_07450: IclR family transcriptional regulator [K20329]
* ribA (FAZ95_32610): GTP cyclohydrolase II [K01497; EC 3.5.4.25]
* ribD (FAZ95_16760): bifunctional diaminohydroxyphosphoribosylaminopyrimidine deaminase/5-amino-6-(5-phosphoribosylamino)uracil reductase RibD [K11752; EC 3.5.4.26, 1.1.1.193]
* FAZ95_03760: efflux transporter outer membrane subunit [K18139]
* FAZ95_26175: efflux transporter outer membrane subunit [K18139]
* FAZ95_04310: ABC transporter substrate-binding protein [K02035]
* FAZ95_20685: ABC transporter substrate-binding protein [K02035]
* FAZ95_25590: ABC transporter substrate-binding protein [K02035]
* FAZ95_04305: ABC transporter permease [K02033]
* FAZ95_20680: ABC transporter permease [K02033]
* FAZ95_25595: ABC transporter permease [K02033]
* FAZ95_04300: ABC transporter permease [K02034]
* FAZ95_20675: ABC transporter permease [K02034]
* FAZ95_25600: ABC transporter permease [K02034]
* FAZ95_04295: ABC transporter ATP-binding protein [K02031, K02032]
* FAZ95_20670: ABC transporter ATP-binding protein [K02031, K02032]
* FAZ95_25605: ABC transporter ATP-binding protein [K02031, K02032]
* yidC (FAZ95_21920): membrane protein insertase YidC [K03217]
* secE (FAZ95_20260): preprotein translocase subunit SecE [K03073]
* secG (FAZ95_05990): preprotein translocase subunit SecG [K03075]
* secY (FAZ95_20090): preprotein translocase subunit SecY [K03076]
* yajC (FAZ95_18550): preprotein translocase subunit YajC [K03210]
* secA (FAZ95_19255): preprotein translocase subunit SecA [K03070; EC 7.4.2.8]
* ftsY (FAZ95_02355): signal recognition particle-docking protein FtsY [K03110]
* secB (FAZ95_02170): protein-export chaperone SecB [K03071]
* FAZ95_19130: signal recognition particle subunit SRP54 [K03106; EC 3.6.5.4]
* FAZ95_01695: phospholipase C, phosphocholine-specific [K01114; EC 3.1.4.3]
* FAZ95_07000: phosphoesterase [K01114; EC 3.1.4.3]
* FAZ95_25355: phospholipase C, phosphocholine-specific [K01114; EC 3.1.4.3]
* FAZ95_25415: alkaline phosphatase family protein [K01114; EC 3.1.4.3]
* FAZ95_27845: hypothetical protein [K01114; EC 3.1.4.3]

Compounds on the reference map, across all species:
Oxygen; Orthophosphate; Sulfate; Succinate semialdehyde; 4-Aminobutanoate; L-Noradrenaline; L-Adrenaline; L-Fucose; N-Butyryl-L-homoserine lactone; N-(3-Oxooctanoyl)homoserine lactone; N-Heptanoylhomoserine lactone; N-(3-Hydroxy-7-cis-tetradecenoyl)homoserine lactone; 2-Heptyl-3-hydroxy-quinolone; AI-2; 3',5'-Cyclic diGMP; CAI-1; N-Acyl-L-homoserine lactone; cis-11-Methyl-2-dodecenoic acid; 2-Heptyl-4(1H)-quinolone; N-(4-Coumaroyl)-L-homoserine lactone; (4S)-4-Hydroxy-5-phosphooxypentane-2,3-dione; N-(3-Hydroxybutanoyl)-L-homoserine lactone; N-Hexanoyl-L-homoserine lactone; N-(3-Oxohexanoyl)-L-homoserine lactone; N-Octanoyl-L-homoserine lactone; N-3-Hydroxyoctanoyl-L-homoserine lactone; N-3-Oxo-dodecanoyl-L-homoserine lactone; cis-2-Dodecenoic acid; AIP-1; CSP; CSP; Blp; SHP2; SHP3; cCF10; iCF10; cAD1; iAD1; ComX pheromone; PhrA pentapeptide; PhrC pentapeptide; PhrE pentapeptide; PhrF pentapeptide; PhrG pentapeptide; PhrH pentapeptide; PhrK pentapeptide; NprX peptide; PapR peptide; AIP-2; AIP-3; AIP-4; AgrD peptide; AgrD1 peptide; GBAP; R-THMF

The pathway described above: Quorum sensing - Trinickia violacea
KEGG pathway tvl02024
Class: Cellular Processes > Cellular community - prokaryotes

Quorum sensing (QS) is a regulatory system that allows bacteria to share information about cell density and adjust gene expression accordingly. All QS bacteria produce and release chemical signal molecules called autoinducers (AIs) that increase in concentration as a function of cell density. The most commonly studied AIs belong to one of the following three categories: acylated homoserine lactones, also referred to as AI-1, used by Gram-negative bacteria; peptide signals, used by Gram-positive bacteria; and AI-2, used by both Gram-negative and Gram-positive bacteria. QS can be divided into at least 4 steps: production of AIs by the bacterial cell; release of AIs, either actively or passively, into the surrounding environment; recognition of AIs by specific receptors; and leading to changes in gene regulation once they exceed a threshold concentration. The processes controlled by QS include virulence, competence, conjugation, antibiotic production, motility, sporulation, and biofilm formation.

Related pathways:
* Phenazine biosynthesis; Flagellar assembly
